GDP-alpha-D-mannose biosynthesis in Aspergillus mulundensis

Class: Nucleotide-sugar biosynthesis. Proteins placed by automatic annotation (unreviewed entries).

Sub-pathway: alpha-D-mannose 1-phosphate from D-fructose 6-phosphate
Step 1 of 2: mannose-6-phosphate isomerase (EC 5.3.1.8). Genes: DSM5745_04947 (A0A3D8S5C0), DSM5745_01643 (A0A3D8SVQ3)
  D-mannose 6-phosphate = D-fructose 6-phosphate [RHEA:12356]
Step 2 of 2: phosphomannomutase (EC 5.4.2.8). Genes: DSM5745_11511 (A0A3D8Q6W0)
  alpha-D-mannose 1-phosphate = D-mannose 6-phosphate [RHEA:11140]

Sub-pathway: GDP-alpha-D-mannose from alpha-D-mannose 1-phosphate (GTP route)
Step 1 of 1: mannose-1-phosphate guanylyltransferase (EC 2.7.7.13). Genes: DSM5745_10983 (A0A3D8QFC2)
  alpha-D-mannose 1-phosphate + GTP + H(+) = GDP-alpha-D-mannose + diphosphate [RHEA:15229]
